Propanoate metabolism in Pelagibaca bermudensis HTCC2601
Subsystem of EMBL GEMs Pelagibaca bermudensis HTCC2601, a genome-scale metabolic model of Pelagibaca bermudensis HTCC2601. It holds 3 reactions and 3 genes.
The model file names no subsystems; reactions are grouped by the subsystem or pathway that their identifiers have in BiGG, VMH, KEGG or MetaCyc, so a group may be only a fragment of its pathway.

1. Acetyl-CoA synthase (propionate) (ACS2), EC 6.2.1.17
   ATP + CoA + Propionate (n-C3:0) → AMP + Propanoyl-CoA + Diphosphate  (cytosol)
   Genes: JF542_RS00215 or WP_007802821.1

2. Propionyl-CoA carboxylase (PPCOAC), EC 6.4.1.3
   ATP + Bicarbonate + Propanoyl-CoA → ADP + H+ + (S)-Methylmalonyl-CoA + Phosphate  (cytosol)
   Genes: JF542_RS19810

3. (S)-Methylmalonate semialdehyde:NAD+ oxidoreductase (CoA-propanoylating) (MMTSAO), EC 1.2.1.27
   CoA + NAD+ + (S)-Methylmalonate semialdehyde → CO2 + NADH + Propanoyl-CoA  (cytosol)